Pathway: Homologous recombination - Uloborus diversus
KEGG pathway udv03440
Organism: Uloborus diversus (Eukaryotes > Animals > other Arthropods > Chelicerates)
Derived from the reference map by orthology, which does not show that the pathway is active here.
Only part of this genome's gene assignments is listed here.
Class: Genetic Information Processing > Replication and repair

Homologous recombination (HR) is essential for the accurate repair of DNA double-strand breaks (DSBs), potentially lethal lesions. HR takes place in the late S-G2 phase of the cell cycle and involves the generation of a single-stranded region of DNA, followed by strand invasion, formation of a Holliday junction, DNA synthesis using the intact strand as a template, branch migration and resolution. It is investigated that RecA/Rad51 family proteins play a central role. The breast cancer susceptibility protein Brca2 and the RecQ helicase BLM (Bloom syndrome mutated) are tumor suppressors that maintain genome integrity, at least in part, through HR.

Interactions and regulation (reference wiring, genes placed by orthology)
- rad50 binds mre11.
- rad50 is linked to 129230200 [NBN] (relation type not given).
- 129224848 [BABAM] binds 129223423 [BRE] and 129218612 [BRCC3].

Genes
- PNPase (129223750): polyribonucleotide nucleotidyltransferase 1, mitochondrial-like isoform X1 [K00962; EC 2.7.7.8]
- Cdk1 (129230612): LOW QUALITY PROTEIN: cyclin-dependent kinase 1-like [K02087; EC 2.7.11.22, 2.7.11.23]
- Mcm5 (129225172): DNA replication licensing factor mcm5-A-like [K02209; EC 5.6.2.3]
- Mcm7 (129225901): DNA replication licensing factor mcm7-B-like [K02210; EC 5.6.2.3]
- dpa (129225498): DNA replication licensing factor mcm4-A-like [K02212; EC 5.6.2.3]
- grp (129234567): serine/threonine-protein kinase Chk1-like [K02216; EC 2.7.11.1]
- PolD1 (129227497): DNA polymerase delta catalytic subunit-like [K02327; EC 2.7.7.7]
- PolD2 (129224585): DNA polymerase delta subunit 2-like [K02328]
- Mcm2 (129221452): DNA replication licensing factor mcm2-like [K02540; EC 5.6.2.3]
- Mcm3 (129218073): LOW QUALITY PROTEIN: zygotic DNA replication licensing factor mcm3-like [K02541; EC 5.6.2.3]
- Mcm6 (129216936): zygotic DNA replication licensing factor mcm6-like [K02542; EC 5.6.2.3]
- Rad1 (129234425): cell cycle checkpoint protein RAD1-like [K02830; EC 3.1.11.2]
- mtSSB (129229320): single-stranded DNA-binding protein, mitochondrial-like [K03111]
- Top3beta (129221912): DNA topoisomerase 3-beta-1-like isoform X1 [K03165; EC 5.6.2.1]
- Top3alpha (129230713): DNA topoisomerase 3-alpha-like [K03165; EC 5.6.2.1]
- 129227106: DNA polymerase delta subunit 3-like [K03504]
- 129229375: cellular tumor antigen p53-like [K04451]
- 129230379: cellular tumor antigen p53-like [K04451]
- spn-A (129227733): DNA repair protein RAD51 homolog 1-like [K04482]
- tefu (129228679): serine-protein kinase ATM-like [K04728; EC 2.7.11.1]
- Rad17 (129226018): cell cycle checkpoint protein RAD17-like [K06662]
- RpA-70 (129227039): replication protein A 70 kDa DNA-binding subunit-like [K07466]
- Mlh1 (129228344): DNA mismatch repair protein Mlh1-like [K08734]
- Msh6 (129224081): DNA mismatch repair protein Msh6-like [K08737]
- mus81 (129217563): crossover junction endonuclease MUS81-like [K08991; EC 3.1.22.-]
- 129229467: ubiquitin-conjugating enzyme E2 N-like [K10580; EC 2.3.2.23]
- 129231285: LOW QUALITY PROTEIN: ubiquitin-conjugating enzyme E2 N-like [K10580; EC 2.3.2.23]
- 129231190: E3 ubiquitin-protein ligase HERC2-like [K10595; EC 2.3.2.26]
- 129222583: E3 ubiquitin-protein ligase RNF8-like [K10667; EC 2.3.2.27]
- 129226886: BRCA1-associated RING domain protein 1-like [K10683]
- 129229788: ubiquitin-conjugating enzyme E2 variant 1-like [K10704]
- 129229789: ubiquitin-conjugating enzyme E2 variant 2-like [K10704]
- mus101 (129220645): DNA topoisomerase 2-binding protein 1-like [K10728]
- 129233445: ATP-dependent DNA helicase Q4-like [K10730; EC 5.6.2.4]
- RPA2 (129217368): replication protein A 32 kDa subunit-like [K10739]
- Dna2 (129220092): DNA replication ATP-dependent helicase/nuclease DNA2-like [K10742; EC 5.6.2.3, 3.1.-.-]
- DNAlig1 (129221522): DNA ligase 1-like [K10747; EC 6.5.1.1, 6.5.1.6, 6.5.1.7]
- mre11 (129227655): LOW QUALITY PROTEIN: double-strand break repair protein MRE11-like [K10865]
- rad50 (129227341): LOW QUALITY PROTEIN: DNA repair protein RAD50-like [K10866; EC 3.6.-.-]
- 129230200: nibrin-like isoform X1 [K10867]
- 129222785: DNA repair protein RAD51 homolog 2-like isoform X1 [K10869]
- 129222743: DNA repair protein RAD51 homolog 3-like [K10870]
- Rad51D (129220033): DNA repair protein RAD51 homolog 4-like isoform X1 [K10871]
- okr (129234450): DNA repair and recombination protein RAD54-like [K10875; EC 5.6.2.-]
- 129220845: DNA repair and recombination protein RAD54B-like [K10877; EC 5.6.2.-]
- 129219196: DNA repair protein XRCC2-like [K10879]
- 129219240: DNA repair protein XRCC2-like isoform X1 [K10879]
- 129229852: DNA repair protein XRCC3-like [K10880]
- 129217492: 26S proteasome complex subunit SEM1-like [K10881]
- 129222906: 26S proteasome complex subunit SEM1-like [K10881]
- 129233422: crossover junction endonuclease EME1-like [K10882; EC 3.1.22.-]
- 129219155: bifunctional 3'-5' exonuclease/ATP-dependent helicase WRN-like [K10900; EC 5.6.2.4]
- 129234202: bifunctional 3'-5' exonuclease/ATP-dependent helicase WRN-like [K10900; EC 5.6.2.4]
- RecQ5 (129228573): LOW QUALITY PROTEIN: ATP-dependent DNA helicase Q5-like [K10902; EC 5.6.2.4]
- Hus1-like (129220363): checkpoint protein HUS1-like [K10903]
- Rad9 (129220074): cell cycle checkpoint control protein RAD9A-like [K10994; EC 3.1.11.2]
- Rtel1 (129229500): regulator of telomere elongation helicase 1 homolog [K11136; EC 5.6.2.3]
- 129222244: histone H1B-like [K11275]
- 129227631: LOW QUALITY PROTEIN: histone H1E-like [K11275]
- 129227679: histone H1-II-like [K11275]
- 129218612: lys-63-specific deubiquitinase BRCC36-like [K11864; EC 3.4.19.-]
- 129223423: BRISC and BRCA1-A complex member 2-like [K12173]
- slx1 (129224470): structure-specific endonuclease subunit slx1-like [K15078; EC 3.6.1.-]
- Pif1 (129216443): ATP-dependent DNA helicase PIF1-like [K15255; EC 5.6.2.3]
- Gen (129224388): flap endonuclease GEN homolog 1-like [K15338; EC 3.1.-.-]
- 129225060: uncharacterized protein LOC129225060 [K15365]
- 129220043: synaptonemal complex protein 3-like [K19528]
- 129224848: BRISC and BRCA1-A complex member 1-like [K20776]
- 129227972: tumor suppressor p53-binding protein 1 [K20915]
- 129221854: E3 SUMO-protein ligase NSE2-like [K22756; EC 2.3.2.-]
- 129216898: fidgetin-like protein 1 [K22766; EC 5.6.2.-]
- SMC5 (129221894): structural maintenance of chromosomes protein 5-like [K22803]
- 129227721: structural maintenance of chromosomes protein 6-like [K22804]
- Nse1 (129227160): non-structural maintenance of chromosomes element 1 homolog [K22817; EC 2.3.2.27]
- MAGE (129217673): non-structural maintenance of chromosomes element 3 homolog isoform X1 [K22823]
- 129228646: zinc finger SWIM domain-containing protein 7-like [K25770]
